L-methionine biosynthesis via de novo pathway in Roseivirga echinicomitans

Class: Amino-acid biosynthesis. Proteins placed by automatic annotation (unreviewed entries).

Sub-pathway: L-homocysteine from O-succinyl-L-homoserine
Step 1 of 1. Genes: metZ (AWN68_17480, A0A150XNE3)
  O-succinyl-L-homoserine + hydrogen sulfide = L-homocysteine + succinate [RHEA:27826]

Sub-pathway: L-homoserine from L-aspartate
Step 1 of 3: aspartate kinase (EC 2.7.2.4). Genes: AWN68_17805 (A0A150XKH7), AWN68_02550 (A0A150XYF9)
  L-aspartate + ATP = 4-phospho-L-aspartate + ADP [RHEA:23776]
Step 2 of 3: aspartate-semialdehyde dehydrogenase (EC 1.2.1.11). Genes: asd (AWN68_03420, A0A150XYX6)
  L-aspartate 4-semialdehyde + phosphate + NADP(+) = 4-phospho-L-aspartate + NADPH + H(+) [RHEA:24284]

Sub-pathway: L-methionine from L-homocysteine (MetH route)
Step 1 of 1: methionine synthase (EC 2.1.1.13). Genes: AWN68_10330 (A0A150X2Y1)
  (6S)-5-methyl-5,6,7,8-tetrahydrofolate + L-homocysteine = (6S)-5,6,7,8-tetrahydrofolate + L-methionine [RHEA:11172]
